Organism: Mus musculus (translated from human by orthology)
Evidence: text mining, prediction, high-throughput screens or automatic expansion of pathway diagrams; not curated as such by hand

Text-mined or predicted regulation:
- Transcription factors without a cited paper, each regulates transcription of [this gene product]: Ctcf, E2f1, E2f4, Epas1, Esr1, Ets1, Gata2, Hnf4a, Stat1, Tal1, Tfap2c, Znf263 [PAZAR, DoRothEA confidence D]; Ebf1, Fosl1 [ENCODE-proximal]; Egr1 [ARACNe-GTEx, PAZAR, DoRothEA confidence D]; Fos [ARACNe-GTEx, ENCODE-proximal, PAZAR, DoRothEA confidence D]; Sox9 [ReMap, DoRothEA confidence D]

Target: Csrnp1
Identifier: P59054
Protein name: Cysteine/serine-rich nuclear protein 1